N-acetylmuramate degradation in Runella slithyformis DSM 19594

Class: Amino-sugar metabolism. Proteins placed by automatic annotation (unreviewed entries).

Member: N-acetylmuramic acid 6-phosphate etherase (EC 4.2.1.126). Genes: murQ (Runsl_4316, A0A7U4E7X6)
  N-acetyl-D-muramate 6-phosphate + H2O = N-acetyl-D-glucosamine 6-phosphate + (R)-lactate [RHEA:26410]
